Organism: Cardamine hirsuta
Source: MapMan bin assignment (PLAZA 5.0)

Component FtsZ1 (1):
CARHR268640

Component FtsZ2 (2):
CARHR130520, CARHR162630

MapMan bin: Cell cycle organisation > organelle division > plastid division > FtsZ prokaryotic-tubulin filaments
Identifier: 13.6.1.1
Parent bin: Cell cycle organisation > organelle division > plastid division
Child terms with annotated genes: Cell cycle organisation > organelle division > plastid division > FtsZ prokaryotic-tubulin filaments > component FtsZ1 (1); Cell cycle organisation > organelle division > plastid division > FtsZ prokaryotic-tubulin filaments > component FtsZ2 (2)
